C5-Branched dibasic acid metabolism - Marinivivus vitaminiproducens
KEGG pathway mvp00660
Organism: Marinivivus vitaminiproducens (Prokaryotes > Bacteria > Alphaproteobacteria > Marinivivus)
Projected from a reference pathway through KEGG orthologs, so not all of it need apply to this organism.
Only part of this genome's gene assignments is listed here.
Class: Metabolism > Carbohydrate metabolism

Reactions
  Itaconate <=> Itaconyl-CoA. ATP + Itaconate + CoA <=> ADP + Orthophosphate + Itaconyl-CoA (R02404, EC 6.2.1.5). Catalysed by succinyl-CoA synthetase alpha subunit: sucD (P4R82_19595).
